Gap-filling DNA repair synthesis and ligation in TC-NER

Organism: Dictyostelium discoideum
Source: Reactome R-DDI-6782210

Inferred computationally, by protein orthology, from the curated human pathway; names of forms and residue numbers follow that pathway's proteins.

References, PMID: 19279666, 26131740, 20227374, 22127868

Parent pathway: Transcription-Coupled Nucleotide Excision Repair (TC-NER)

Steps:

Step 1: Repair DNA synthesis of ~27-30 bases long patch by POLD, POLE or POLK in TC-NER
Equation: TC-NER post-incision complex:incised DNA without lesion:trimmed nascent mRNA:PCNA:(PCNA:POLD,POLE),(MonoUb:K164-PCNA:POLK):RPA:RFC + dNTP -> TC-NER post-incision complex:SSB-dsDNA:trimmed nascent mRNA: (PCNA:POLD,POLE), (MonoUb:K164-PCNA:POLK):RPA:RFC + PPi
Location: nucleoplasm
Catalyst: TC-NER post-incision complex:incised DNA without lesion:trimmed nascent mRNA:PCNA:(PCNA:POLD,POLE),(MonoUb:K164-PCNA:POLK):RPA:RFC, DNA-directed DNA polymerase activity (active unit: POLD,POLE) (EC 2.7.7.7)
Where:
  TC-NER post-incision complex:incised DNA without lesion:trimmed nascent mRNA:PCNA:(PCNA:POLD,POLE),(MonoUb:K164-PCNA:POLK):RPA:RFC = complex of Homologues of TCEA1, UVSSA:USP7, incised DNA without lesion:trimmed nascent mRNA, XAB2 complex, Ubiquitinated RNA Polymerase II holoenzyme complex (hyperphosphorylated), (PCNA:POLD,POLE), (MonoUb:K164-PCNA:POLK):RPA:RFC, ERCC6, TFIIH, ERCC8:DDB1:CUL4:RBX1
  Homologues of TCEA1 = any of TCEA1 (DDB_G0278963), TCEA1
  UVSSA:USP7 = complex of USP7, Ghost homologue of UVSSA
  XAB2 complex = complex of prp19, XAB2, ZNF830 (DDB_G0279177), ISY1, cypB(1-301), AQR
  Ubiquitinated RNA Polymerase II holoenzyme complex (hyperphosphorylated) = complex of POLR2K, POLR2B, POLR2H, POLR2F, phospho-Ub,p-S2,S5(CTD)-POLR2A (polr2a), POLR2D, POLR2G, Ubiquitin, POLR2L, POLR2C, POLR2J, POLR2I (rpb9), POLR2E
  phospho-Ub,p-S2,S5(CTD)-POLR2A (polr2a): with O-phospho-L-serine at 1843, O-phospho-L-serine at 1847, ubiquitinylated lysine, O-phospho-L-serine at 1850, O-phospho-L-serine at 1857, O-phospho-L-serine at 1861, O-phospho-L-serine at 1864, O-phospho-L-serine at 1868, O-phospho-L-serine at 1871, O-phospho-L-serine at 1875, O-phospho-L-serine at 1878, O-phospho-L-serine at 1882, O-phospho-L-serine at 1889, O-phospho-L-serine at 1892, O-phospho-L-serine at 1896, O-phospho-L-serine at 1899, O-phospho-L-serine at 1906, O-phospho-L-serine at 1910, O-phospho-L-serine at 1913, O-phospho-L-serine at 1917, O-phospho-L-serine at 1920, O-phospho-L-serine at 1924, O-phospho-L-serine at 1927, O-phospho-L-serine at 1931, O-phospho-L-serine at 1934
  Ubiquitin = any of Homologues of RPS27A(1-76), Homologues of UBB(77-152), Homologues of UBB(153-228), ubqO(1-76)
  Homologues of RPS27A(1-76) = any of ubqD(1-76), ubqF(1-76), ubqG(1-76), ubqI(1-76), ubqH(1-76), ubqJ(1-76), ubqB(1-76)
  Homologues of UBB(77-152) = any of ubqD(77-152), ubqF(77-152), ubqG(77-152), ubqI(77-152), ubqH(77-152), ubqJ(77-152), ubqB(77-152)
  Homologues of UBB(153-228) = any of ubqD(153-228), ubqF(153-228), ubqG(153-228), ubqI(153-228), ubqH(153-228), ubqJ(153-228), ubqB(153-228)
  (PCNA:POLD,POLE), (MonoUb:K164-PCNA:POLK):RPA:RFC = complex of RFC Heteropentamer, RPA heterotrimer, (PCNA:POLD,POLE),(MonoUb:K164-PCNA:POLK)
  RFC Heteropentamer = complex of RFC2, RFC5, RFC4, RFC3, RFC1
  RPA heterotrimer = complex of Ghost homologue of RPA2, Ghost homologue of RPA3, Ghost homologue of RPA1
  (PCNA:POLD,POLE),(MonoUb:K164-PCNA:POLK) = any of PCNA:POLD,POLE, MonoUb:K164-PCNA homotrimer:POLK
  PCNA:POLD,POLE = complex of POLD,POLE, PCNA homotrimer
  POLD,POLE = any of DNA Polymerase delta tetramer, DNA polymerase epsilon
  DNA Polymerase delta tetramer = complex of POLD1, POLD3 (DDB_G0294609), POLD2, Ghost homologue of POLD4
  DNA polymerase epsilon = complex of POLE, POLE2, POLE3, POLE4 (DDB_G0272740)
  PCNA homotrimer = complex of 3 PCNA
  MonoUb:K164-PCNA homotrimer:POLK = complex of MonoUb:K164-PCNA homotrimer, POLK (DDB_G0287149)
  MonoUb:K164-PCNA homotrimer = complex of MonoUb:K164-PCNA, 2 PCNA
  MonoUb:K164-PCNA = complex of MonoUb-K164-PCNA, Ubiquitin
  MonoUb-K164-PCNA: with ubiquitinylated lysine at 164
  TFIIH = complex of GTF2H1, GTF2H2, GTF2H5, ERCC2 (repD), GTF2H4, CAK, GTF2H3, ERCC3 (repB)
  CAK = complex of CDK7, MNAT1, cycH
  ERCC8:DDB1:CUL4:RBX1 = complex of ERCC8, culD, repE, RBX1
  dNTP = 2'-deoxyribonucleoside triphosphate
  TC-NER post-incision complex:SSB-dsDNA:trimmed nascent mRNA: (PCNA:POLD,POLE), (MonoUb:K164-PCNA:POLK):RPA:RFC = complex of Homologues of TCEA1, UVSSA:USP7, SSB-dsDNA:trimmed nascent mRNA, XAB2 complex, Ubiquitinated RNA Polymerase II holoenzyme complex (hyperphosphorylated), (PCNA:POLD,POLE), (MonoUb:K164-PCNA:POLK):RPA:RFC, ERCC6, TFIIH, ERCC8:DDB1:CUL4:RBX1
References, PMID: 19279666, 9875289, 20227374, 21282463

Genes (58): DDB_G0272740, DDB_G0278963, DDB_G0279177, DDB_G0287149, DDB_G0294609, aqr, cdk7, culD, cycH, cypB, ercc6, ercc8, gtf2h1, gtf2h2, gtf2h3, gtf2h4, gtf2h5, isy1, mnat1, pcna, polD2, pold1, pole, pole2, pole3, polr2a, polr2b, polr2c, polr2d, polr2e, polr2f, polr2g, polr2h, polr2j, polr2k, polr2l, prp19, rbx1, repB, repD, repE, rfc1, rfc2, rfc3, rfc4, rfc5, rpb9, tcea1, ubqB, ubqD, ubqF, ubqG, ubqH, ubqI, ubqJ, ubqO, usp7, xab2